Organism: Thermodesulfobium narugense DSM 14796. Proteins placed by automatic annotation (unreviewed entries).

Member: 6-carboxytetrahydropterin synthase (EC 4.1.2.50). Genes: Thena_0977 (M1E623), Thena_1469 (M1E713)
  7,8-dihydroneopterin 3'-triphosphate + H2O = 6-carboxy-5,6,7,8-tetrahydropterin + triphosphate + acetaldehyde + 2 H(+) [RHEA:27966]
Member: 7-carboxy-7-deazaguanine synthase (EC 4.3.99.3). Genes: queE (Thena_1468, M1E8P6)
  6-carboxy-5,6,7,8-tetrahydropterin + H(+) = 7-carboxy-7-carbaguanine + NH4(+) [RHEA:27974]
Member: 7-cyano-7-deazaguanine synthase (EC 6.3.4.20). Genes: queC (Thena_1568, M1E8W1)
  7-carboxy-7-carbaguanine + NH4(+) + 2 ATP = 7-cyano-7-carbaguanine + 2 AMP + 2 diphosphate + 2 H(+) [RHEA:27982]

Pathway: 7-cyano-7-deazaguanine biosynthesis (purine metabolism) in Thermodesulfobium narugense DSM 14796.
